Organism: Chenopodium quinoa
Source: MapMan bin assignment (PLAZA 5.0)

Genes assigned to this bin (33):
- AUR62002127
- AUR62002129
- AUR62002130
- AUR62002131
- AUR62015583
- AUR62015584
- AUR62018064
- AUR62018065
- AUR62024099
- AUR62027993
- AUR62028242
- AUR62028243
- AUR62028244
- AUR62028245
- AUR62028246
- AUR62028247
- AUR62028248
- AUR62034833
- AUR62035167
- LOC110683777 (probable inorganic phosphate transporter 1-3)
- LOC110689151 (probable inorganic phosphate transporter 1-3)
- LOC110689437 (probable inorganic phosphate transporter 1-4)
- LOC110689438 (probable inorganic phosphate transporter 1-3)
- LOC110689439 (probable inorganic phosphate transporter 1-3)
- LOC110689440 (probable inorganic phosphate transporter 1-3)
- LOC110694055 (probable inorganic phosphate transporter 1-3)
- LOC110694057 (probable inorganic phosphate transporter 1-3)
- LOC110717565 (probable inorganic phosphate transporter 1-3)
- LOC110718135 (probable inorganic phosphate transporter 1-3)
- LOC110718146 (probable inorganic phosphate transporter 1-3)
- LOC110718177 (probable inorganic phosphate transporter 1-3)
- LOC110733127 (probable inorganic phosphate transporter 1-7)
- LOC110734364 (probable inorganic phosphate transporter 1-7)

MapMan bin: Solute transport > carrier-mediated transport > MFS superfamily > phosphate transporter (PHT1)
Identifier: 24.2.2.6
Parent bin: Solute transport > carrier-mediated transport > MFS superfamily
